CRISPR-Cas system in Eubacterium callanderi KIST612

Genome GCF_000152245.2 (Clostridia); 7 of 46 orthologous groups present.

- Cas3, CRISPR-Cas type I system-associated endonuclease/helicase Cas3 (COG1203): ELI_RS00605 (WP_013378497.1, 861 aa)
- Cas2, CRISPR/Cas system-associated endoribonuclease Cas2 (COG1343): ELI_RS00620 (WP_013378500.1, 96 aa)
- Cas4, CRISPR/Cas system-associated exonuclease Cas4, RecB family (COG1468): ELI_RS00610 (WP_013378498.1, 164 aa)
- Cas1, CRISPR-Cas system-associated integrase Cas1 (COG1518): ELI_RS00615 (WP_013378499.1, 332 aa)
- Cas6, CRISPR/Cas system endoribonuclease Cas6, RAMP superfamily (COG1583): ELI_RS00585 (WP_013378493.1, 230 aa)
- Cas5, CRISPR/Cas system-associated protein Cas5, RAMP superfamily (COG1688): ELI_RS00600 (WP_013378496.1, 246 aa)
- Cas7, CRISPR-Cas system type I effector complex subunit Cas7,  RAMP superfamily (COG3649): ELI_RS00595 (WP_013378495.1, 311 aa)
Not found in this genome: Csm5 (COG1332), Cmr4 (COG1336), Csm3 (COG1337), Cas10 (COG1353), Cmr1 (COG1367), Csm2 (COG1421), Csx1 (COG1517), Csm4 (COG1567), Cmr6 (COG1604), Cmr3 (COG1769), Cas7 (COG1857), Cas3 (COG2254), Cmr5 (COG3337), Csa3 (COG3415), Cas9 (COG3513), Csm6 (COG4006), Cas4 (COG4343), Cas6a (COG5551), Cas10d (COG5930), Cas12a (COG5931), Cas3f (COG5932), Cas5f (COG5933), Cas6e (COG5934), Cas6f (COG5935), Cas7f (COG5936), Cas8a4 (COG5937), Cas8b1 (COG5938), Cas8b2 (COG5939), Cas8b3 (COG5940), Cas8c (COG5941), Cas8e (COG5942), Cas8f (COG5943), Cas8g1 (COG5944), Csb1gr7 (COG5945), Csb5gr5 (COG5946), Csc1gr5 (COG5947), Csc2gr7 (COG5948), Cse2gr11 (COG5949), Csx10gr5 (COG5950)
